Organism: Eragrostis curvula
Source: MapMan bin assignment (PLAZA 5.0)

Synthase complex (31):
EJB05_04656 EJB05_45609 EJB05_42323 EJB05_04644 EJB05_19704 EJB05_45600 EJB05_10781 EJB05_38909 EJB05_16969 EJB05_25519 EJB05_13513 EJB05_03922 EJB05_41594 EJB05_22039 EJB05_40282 EJB05_33335 EJB05_13227 EJB05_12903 EJB05_44331 EJB05_56022 EJB05_43039 EJB05_38906 EJB05_35394 EJB05_06800 EJB05_31239
EJB05_38907 EJB05_08419 EJB05_28730 EJB05_33280 EJB05_39382 EJB05_41451

Network assembly (19):
EJB05_54494, EJB05_55495, EJB05_45363, EJB05_06099, EJB05_06092, EJB05_11397, EJB05_48308, EJB05_32780, EJB05_54506, EJB05_23180, EJB05_10398, EJB05_43585, EJB05_45360, EJB05_45364, EJB05_32759, EJB05_04431, EJB05_38545, EJB05_11405, EJB05_23168

Modification (9):
EJB05_19909, EJB05_28035, EJB05_30806, EJB05_30814, EJB05_32620, EJB05_32976, EJB05_40126, EJB05_45379, EJB05_45398

MapMan bin: Cell wall organisation > cellulose
Identifier: 21.1
Parent bin: Cell wall organisation
Child terms with annotated genes: Cell wall organisation > cellulose > cellulose synthase complex (CSC) (31); Cell wall organisation > cellulose > cellulose-hemicellulose network assembly (19); Cell wall organisation > cellulose > cellulose modification (9)
